L-proline biosynthesis in Acinetobacter populi

Class: Amino-acid biosynthesis. Proteins placed by automatic annotation (unreviewed entries).

Sub-pathway: L-glutamate 5-semialdehyde from L-glutamate
Step 1 of 2: glutamate 5-kinase (EC 2.7.2.11). Genes: proB (CAP51_11070, A0A1Z9YYG9)
  L-glutamate + ATP = L-glutamyl 5-phosphate + ADP [RHEA:14877]
Step 2 of 2: glutamate-5-semialdehyde dehydrogenase (EC 1.2.1.41). Genes: proA (CAP51_03170, A0A1Z9Z2I3)
  L-glutamate 5-semialdehyde + phosphate + NADP(+) = L-glutamyl 5-phosphate + NADPH + H(+) [RHEA:19541]

Sub-pathway: L-proline from L-glutamate 5-semialdehyde
Step 1 of 1: pyrroline-5-carboxylate reductase (EC 1.5.1.2). Genes: proC (CAP51_01610, A0A1Z9Z404)
  L-proline + NAD(+) = (S)-1-pyrroline-5-carboxylate + NADH + 2 H(+) [RHEA:14105]
  L-proline + NADP(+) = (S)-1-pyrroline-5-carboxylate + NADPH + 2 H(+) [RHEA:14109]
